SUZ12: predicted functional interactions
Reactome functional interaction network. Organism: Homo sapiens.

- SUZ12 has a predicted functional interaction (classifier score) with ARID4A (0.91), ASXL1 (0.95), BCL11A (0.91), BMI1 (0.89), BRCA1 (0.94), BRMS1 (0.92), BRMS1L (0.97), C1QBP (0.89), CBX3 (0.91), CDYL (0.91), CHAF1A (0.93), CHD1 (0.89), CHD2 (0.89), CHD3 (0.89), CHD4 (0.91), CNBP (0.89), DHX9 (0.90), EHMT2 (0.92), EZH1 (0.99), EZHIP (0.91), GATAD2B (0.90), H2AC4 (0.89), H2AZ1 (0.89), H2BC1 (0.89), H3-4 (0.89), HCFC1 (0.91), HDAC2 (0.94), HIC1 (0.89), HMG20A (0.91), HSPA1A (0.89), ING4 (0.93), JAZF1 (0.93), KDM4C (0.92), KDM5A (0.94), KDM5B (0.91), LCOR (0.94), MACROH2A1 (0.89), MACROH2A2 (0.89), MBD2 (0.94), MBD3 (0.94), MED1 (0.90), MSC (0.89), MTA2 (0.96), MTA3 (0.89), NACC1 (0.91), NF1 (0.91), PBRM1 (0.94), RCOR1 (0.95), RING1 (0.89), RNF2 (0.94), RPA1 (0.89), RUVBL2 (0.89), SAP30 (0.96), SETD1A (0.91), SETDB1 (0.94), SIN3A (0.95), SMARCA1 (0.89), SMARCA2 (0.96), SMARCA4 (0.92), SMARCA5 (0.91), SMARCB1 (0.89), SMARCC1 (0.91), SMARCC2 (0.96), SMARCD1 (0.89), SMARCD2 (0.89), SS18 (0.91), SUDS3 (0.96), SUV39H2 (0.88), TCERG1 (0.90), TRIM37 (0.95), UHRF1 (0.91), ZNF217 (0.92), ZNF281 (0.91).